Protein homeostasis > ubiquitin-proteasome system > ubiquitin-fold protein deconjugation > ubiquitin deconjugation > OTU deubiquitinase activities
Dioscorea dumetorum, MapMan bin assignment (PLAZA 5.0)

Identifier: 19.2.3.1.2
Parent bin: Protein homeostasis > ubiquitin-proteasome system > ubiquitin-fold protein deconjugation > ubiquitin deconjugation
Child terms with annotated genes: Protein homeostasis > ubiquitin-proteasome system > ubiquitin-fold protein deconjugation > ubiquitin deconjugation > OTU deubiquitinase activities > deubiquitinase (OTU1) (2); Protein homeostasis > ubiquitin-proteasome system > ubiquitin-fold protein deconjugation > ubiquitin deconjugation > OTU deubiquitinase activities > deubiquitinase (OTU2) (1); Protein homeostasis > ubiquitin-proteasome system > ubiquitin-fold protein deconjugation > ubiquitin deconjugation > OTU deubiquitinase activities > deubiquitinase (OTU3-4) (5); Protein homeostasis > ubiquitin-proteasome system > ubiquitin-fold protein deconjugation > ubiquitin deconjugation > OTU deubiquitinase activities > deubiquitinase (OTU6-12) (14)

Protein homeostasis > ubiquitin-proteasome system > ubiquitin-fold protein deconjugation > ubiquitin deconjugation > OTU deubiquitinase activities > deubiquitinase (OTU1) (2):
DDU205G0055, DDU273G0418

Protein homeostasis > ubiquitin-proteasome system > ubiquitin-fold protein deconjugation > ubiquitin deconjugation > OTU deubiquitinase activities > deubiquitinase (OTU2) (1):
DDU274G0292

Protein homeostasis > ubiquitin-proteasome system > ubiquitin-fold protein deconjugation > ubiquitin deconjugation > OTU deubiquitinase activities > deubiquitinase (OTU3-4) (5):
- DDU171G0024
- DDU491G0013
- DDU602G0052
- DDU871G0024
- DDU888G0052

Protein homeostasis > ubiquitin-proteasome system > ubiquitin-fold protein deconjugation > ubiquitin deconjugation > OTU deubiquitinase activities > deubiquitinase (OTU6-12) (14):
- DDU262G0007
- DDU045G0004
- DDU606G0103
- DDU479G0210
- DDU525G0006
- DDU611G0028
- DDU049G0499
- DDU739G0610
- DDU407G0198
- DDU689G0253
- DDU775G0194
- DDU914G0239
- DDU002G0118
- DDU379G0008
